LPS core biosynthesis in Solilutibacter oculi

Class: Bacterial outer membrane biogenesis. Proteins placed by automatic annotation (unreviewed entries).

Member: lipid IVA 3-deoxy-D-manno-octulosonic acid transferase (EC 2.4.99.12). Genes: DCD74_12320 (A0A344J8I7)
  lipid IVA (E. coli) + CMP-3-deoxy-beta-D-manno-octulosonate = alpha-Kdo-(2->6)-lipid IVA (E. coli) + CMP + H(+) [RHEA:28066]
Member: 3-deoxy-D-manno-octulosonic acid kinase (EC 2.7.1.166). Genes: kdkA (DCD74_02790, A0A344J3Z9)
  an alpha-Kdo-(2->6)-lipid IVA + ATP = a 4-O-phospho-alpha-Kdo-(2->6)-lipid IVA + ADP + H(+) [RHEA:74271]
